Protein biosynthesis > organelle machinery > mitochondrial ribosome biogenesis > small ribosomal subunit proteome > component uS7m
Beta vulgaris subsp. vulgaris, MapMan bin assignment (MapMan store resource 534)

Identifier: 17.6.1.3.6
Parent bin: Protein biosynthesis > organelle machinery > mitochondrial ribosome biogenesis > small ribosomal subunit proteome

Genes assigned to this bin (2):
- bv_010390_otsd
- rps7
